Organism: Solanum pennellii
Source: SpennelliiCyc enzyme list, placed on PMN pathways by enzyme name (computationally predicted pathway/genome database)

Steps:
1. 2 glutathione + an oxidized glutaredoxin => glutathione disulfide + a reduced glutaredoxin (EC 1.8.4; spontaneous)
2. a protein with a disulfide bond + a reduced glutaredoxin => a protein with reduced L-cysteine residues + an oxidized glutaredoxin (EC 1.8.4)
   enzyme: glutaredoxin, encoded by Sopen09g001520, Sopen03g021180, Sopen00g009970, Sopen11g001280, Sopen11g002330, Sopen05g030190

Genes (6): Sopen09g001520, Sopen03g021180, Sopen00g009970, Sopen11g001280, Sopen11g002330, Sopen05g030190

This is the pathway glutathione-glutaredoxin redox reactions

Identifier: GLUT-REDOX-PWY
Pathway class: Reductant Biosynthesis
Evidence in the reference record: experimental

Summary (from the reference record of this pathway):
General background Thiols play several major roles in the cell; they help maintain the redox balance, keep a reduced environment, fight reactive oxygen and nitrogen species, and they are involved in the detoxification of many other toxins and stress-inducing factors (see glutathione-mediated detoxification ). In most organisms, the major thiol is the tripeptide glutathione (γ-Glu-Cys-Gly, known as GSH). Most of the glutathione pool is kept in its reduced form. For example, in E. coli, the ratio of reduced to oxidized glutathione is 200:1[PMID 11544348]. The functionality of GSH largely depends on its being in a reduced form. About this pathway Oxidative damage to proteins often results in the formation of mixed disulfides within the polypetides. A primary defense against this damage is mediated by the action of GSH-dependent thiol-disulfide oxidoreductases, also called thioltransferases and best known as glutaredoxins (Grx). These proteins reduce the protein disulfide groups back to their native form [PMID 9571241]. Functional glutaredoxins have been identified in poplar. In vitro assays have confirmed the ability of at least one poplar Grx to can transfer electrons to selected enzymes [PMID 12626113] and GSH and glutathione reductase are added to these reactions to maintain a pool of reduced glutaredoxin [PMID 14675753]. The glutaredoxins, which are oxidized during this process, are reduced back to active form with electrons that are donated by reduced GSH molecules. In this reaction, two molecules of the reduced form GSH are oxidized, condensing into the single molecule glutathione disulfide. The disulfide is reduced back into two individual GSH molecules by the action of the enzyme glutathione reductase. Protein structure determination experiments provide evidence that poplar Grx binds to GSH [PMID 12777768, 17460036]. Another redox cycle involving glutathione, which is found in eukaryotic organisms, is described in glutathione-peroxide redox reactions.
